GDP-L-fucose biosynthesis II (from L-fucose)

Organism: Zea mays B73
Source: MaizeGDB_E2P2_B73 E2P2 pathway table (computationally predicted pathway/genome database)

Reaction steps:
1. L-fucopyranose + ATP => β-L-fucose 1-phosphate + ADP + H+ (EC 2.7.1.52; FUCOKINASE-RXN)
   enzyme: fucokinase, encoded by Zm00001eb001000
2. H+ + β-L-fucose 1-phosphate + GTP => GDP-β-L-fucose + diphosphate (EC 2.7.7.30; 2.7.7.30-RXN)
   enzyme: fucose-1-phosphate guanylyltransferase, encoded by Zm00001eb001000

Genes (1): Zm00001eb001000

Identifier: PWY-6
Synonyms: GDP-L-fucose biosynthesis (salvage pathway)
Pathway class: GDP-sugar Biosynthesis
Evidence in the reference record: author statement, experimental
References: PMID 5704313

Summary (from the reference record of this pathway):
General Information: L-Fucose is an important monosaccharide found in a diverse array of organisms. It is a carbohydrate component of bacterial lipopolysaccharides, mammalian and plant glycoproteins (such as the human antigenic glycoproteins or glycolipids of erythrocyte membranes) and various plant cell wall polysaccharides. It is found in xyloglucans and rhamnogalacturonans I and II. Fucosylation is performed by fucosyltransferases which require the activated form GDP-L-fucose (GDP-Fuc) as the donor substrate. The formation of UDP-Fuc occurs via two routes: a) a salvage pathway leading to the formation of UDP-Fuc from free L-fucose (this pathway), and b) a de novo synthesis route from GDP-D-mannose (GDP-L-fucose biosynthesis I (from GDP-D-mannose)). In plants, biosynthesis of GDP-L-fucose is thought to occur mainly through de novo synthesis. The primary role of the sugar salvage pathways is presumed to be in the recycling of sugars derived from the turnover of macromolecules such as polysaccharides, galactolipids and proteoglycans, which have sugar components. Although the presence of GDP-L-fucose pyrophosphorylase activity in sycamore cell cultures and corn roots has been suggested [PMID 5704313, 646802] no enzyme of this pathway have yet been described in plants.
